Phenylpropanoid biosynthesis in Pan troglodytes
Subsystem of Path2Models BMID000000141799, a genome-scale metabolic model of Pan troglodytes. It holds 3 reactions and 1 gene.
The model assigns no subsystems; reactions are grouped by the KEGG pathway of their KEGG reaction, so a group may be only a fragment of its pathway. Arrows are two-way because the pipeline did not curate directions.

1. Donor:hydrogen-peroxide oxidoreductase, EC 1.11.1.21, 1.11.1.7
   4-hydroxycinnamyl alcohol <-> p-hydroxyphenyl lignin  (intracellular)
   Genes: PRDX6 or PRDX6

2. Donor:hydrogen-peroxide oxidoreductase, EC 1.11.1.21, 1.11.1.7
   coniferol <-> guaiacyl lignin  (intracellular)
   Genes: PRDX6 or PRDX6

3. Donor:hydrogen-peroxide oxidoreductase, EC 1.11.1.21, 1.11.1.7
   sinapyl alcohol <-> syringal lignin  (intracellular)
   Genes: PRDX6 or PRDX6